Gluconeogenesis in Candidatus Profftia tarda

Class: Carbohydrate biosynthesis. Proteins placed by automatic annotation (unreviewed entries).

Member: glucose-6-phosphate isomerase (EC 5.3.1.9). Genes: pgi (PROFFT_A_06850, A0A8E4F0P3)
  alpha-D-glucose 6-phosphate = beta-D-fructose 6-phosphate [RHEA:11816]
Member: triose-phosphate isomerase (EC 5.3.1.1). Genes: tpiA (PROFFT_A_00310, A0A8E4EXT5)
  D-glyceraldehyde 3-phosphate = dihydroxyacetone phosphate [RHEA:18585]
